GDP-alpha-D-mannose biosynthesis in Halovibrio salipaludis

Class: Nucleotide-sugar biosynthesis. Proteins placed by automatic annotation (unreviewed entries).

Sub-pathway: GDP-alpha-D-mannose from alpha-D-mannose 1-phosphate (GTP route)
Step 1 of 1: mannose-1-phosphate guanylyltransferase (EC 2.7.7.13). Genes: CK501_13415 (A0A2A2EZ74)
  alpha-D-mannose 1-phosphate + GTP + H(+) = GDP-alpha-D-mannose + diphosphate [RHEA:15229]
